Cellular respiration > oxidative phosphorylation > cytochrome c oxidase complex > accessory assembly components > component COX16
Trifolium pratense, MapMan bin assignment (PLAZA 5.0)

Identifier: 2.4.5.2.4
Parent bin: Cellular respiration > oxidative phosphorylation > cytochrome c oxidase complex > accessory assembly components

Genes assigned to this bin (1):
- TPR.G1973
